MapMan bin: Protein translocation > chloroplast > thylakoid membrane SRP insertion system
Species: Pisum sativum
Database: MapMan bin assignment (PLAZA 5.0)
Identifier: 23.1.7
Parent bin: Protein translocation > chloroplast
Child terms with annotated genes: Protein translocation > chloroplast > thylakoid membrane SRP insertion system > TIC-to-SRP handover factor (LTD) (1); Protein translocation > chloroplast > thylakoid membrane SRP insertion system > stromal sorting factor (STIC2) (2); Protein translocation > chloroplast > thylakoid membrane SRP insertion system > SRP43-SRP54 transit complex (2); Protein translocation > chloroplast > thylakoid membrane SRP insertion system > SRP receptor protein (cpFtsY) (1); Protein translocation > chloroplast > thylakoid membrane SRP insertion system > membrane insertase (ALB3/ALB4) (2)

Protein translocation > chloroplast > thylakoid membrane SRP insertion system > TIC-to-SRP handover factor (LTD) (1):
Psat5g216840

Protein translocation > chloroplast > thylakoid membrane SRP insertion system > stromal sorting factor (STIC2) (2):
- Psat4g009640
- Psat1g022480

Protein translocation > chloroplast > thylakoid membrane SRP insertion system > SRP43-SRP54 transit complex (2):
Psat3g032320, Psat7g178840

Protein translocation > chloroplast > thylakoid membrane SRP insertion system > SRP receptor protein (cpFtsY) (1):
- Psat4g153600

Protein translocation > chloroplast > thylakoid membrane SRP insertion system > membrane insertase (ALB3/ALB4) (2):
Psat5g094160, Psat7g218800
